Aromatic Compound degradation in Marinitoga piezophila KA3
Subsystem of EMBL GEMs Marinitoga piezophila KA3, a genome-scale metabolic model of Marinitoga piezophila KA3. It holds 4 reactions and 3 genes.
The model file names no subsystems; reactions are grouped by the subsystem or pathway that their identifiers have in BiGG, VMH, KEGG or MetaCyc, so a group may be only a fragment of its pathway.

1. Benzoylsuccinyl-CoA thiolase (BSCT)
   Coenzyme A + 4 H+ + O-Succinylbenzoyl-CoA <=> Succinyl-CoA + Benzoyl-CoA  (cytosol)

2. Succinyl:benzoate CoA transferase (SUCBZT1)
   4 H+ + Succinyl-CoA + Benzoate <=> Succinate + Benzoyl-CoA  (cytosol)

3. Succinyl:4-hydroxybenzoate CoA transferase (SUCBZT2)
   4-Hydroxybenzoate + Succinyl-CoA <=> Succinate + 4 hydroxybenoyl CoA  (cytosol)

4. 4-hydroxybenzoylCoA reducatse (4HBZR)
   6 H+ + 4 hydroxybenoyl CoA + Ferredoxin (reduced form 4:2) => H2O + Benzoyl-CoA + Ferredoxin (oxidized form 4:2)  (cytosol)
   Genes: WP_014296631.1 and WP_014297138.1 and WP_083635684.1